Pathway: Protein export - Oscillibacter hominis
KEGG pathway ohi03060
Organism: Oscillibacter hominis (Prokaryotes > Bacteria > Clostridia > Oscillibacter)
Genes are placed on KEGG's reference pathway by orthology. The organism may not use every step.
Only part of this genome's gene assignments is listed here.
Class: Genetic Information Processing > Folding, sorting and degradation

The protein export is the active transport of proteins from the cytoplasm to the exterior of the cell, or to the periplasmic compartment in Gram-negative bacteria. The sec dependent pathway is the general protein export system that transports newly synthesized proteins into or across the cell membrane. The translocation channel is formed from a conserved trimeric membrane protein complex, called the Sec61/SecY complex. The twin-arginine translocation (Tat) pathway is another protein transport system that transports folded proteins in bacteria, archaea, and chloroplasts. Many Tat systems comprise three functionally different membrane proteins, TatA, TatB, and TatC, but TatA and TatE seem to have overlapping functions, with TatA having by far the more important role.

Genes
  secA (H8790_01510): preprotein translocase subunit SecA [K03070; EC 7.4.2.8]
  secE (H8790_07800): preprotein translocase subunit SecE [K03073]
  secG (H8790_01490): preprotein translocase subunit SecG [K03075]
  secY (H8790_01400): preprotein translocase subunit SecY [K03076]
  lepB (H8790_06780): signal peptidase I [K03100; EC 3.4.21.89]
  lepB (H8790_11060): signal peptidase I [K03100; EC 3.4.21.89]
  lspA (H8790_12375): signal peptidase II [K03101; EC 3.4.23.36]
  ffh (H8790_07180): signal recognition particle subunit SRP54 [K03106; EC 3.6.5.4]
  ftsY (H8790_04760): fused signal recognition particle receptor [K03110]
  yajC (H8790_06010): preprotein translocase subunit YajC [K03210]
  yidC (H8790_12180): YidC/Oxa1 family membrane protein insertase [K03217]
